PSMD9
Organism: Homo sapiens
Evidence: text mining, prediction, high-throughput screens or automatic expansion of pathway diagrams; not curated as such by hand
Identifier: O00233
Protein name: 26S proteasome non-ATPase regulatory subunit 9

Text-mined or predicted regulation:
1. SMAD2 (SMAD family member 2) induces transcription of PSMD9 [GEREDB; PMID 19782349]
2. SMAD3 (SMAD family member 3) induces transcription of PSMD9 [GEREDB; PMID 19782349]
3. SMAD4 (SMAD family member 4) induces transcription of PSMD9 [GEREDB; PMID 19782349]
4. Transcription factors without a cited paper, each regulates transcription of PSMD9: CTCF [ENCODE-proximal, PAZAR, DoRothEA confidence D]; E2F4 [ARACNe-GTEx, PAZAR, DoRothEA confidence D]; FOXP1, HNF4A, MITF, STAT1, TFAP2C [PAZAR, DoRothEA confidence D]; MAX, MYC, RAD21, USF1 [ENCODE-proximal]; NR2C2, SNAPC4 [ReMap, DoRothEA confidence D]